Arginine and proline metabolism - Pseudomonas tohonis
KEGG pathway ptw00330
Organism: Pseudomonas tohonis (Prokaryotes > Bacteria > other Gammaproteobacteria > Pseudomonas)
Genes are placed on KEGG's reference pathway by orthology. The organism may not use every step.
Class: Metabolism > Amino acid metabolism

[Arginine succinyltransferase pathway, arginine => glutamate (module M00879, complete in this genome)]
(1) L-Arginine => N2-Succinyl-L-arginine. Succinyl-CoA + L-Arginine <=> CoA + N2-Succinyl-L-arginine (R00832, EC 2.3.1.109). Catalysed by arginine N-succinyltransferase: aruG (TUM18999_42570), astA (TUM18999_42580).
(2) N2-Succinyl-L-arginine => N2-Succinyl-L-ornithine. N2-Succinyl-L-arginine + 2 H2O <=> N2-Succinyl-L-ornithine + CO2 + 2 Ammonia (R04189, EC 3.5.3.23). Catalysed by succinylarginine dihydrolase: astB (TUM18999_42550).
(3) N2-Succinyl-L-ornithine => N-Succinyl-L-glutamate 5-semialdehyde. N2-Succinyl-L-ornithine + 2-Oxoglutarate <=> N-Succinyl-L-glutamate 5-semialdehyde + L-Glutamate (R04217, EC 2.6.1.81). Catalysed by succinylornithine aminotransferase: aruC (TUM18999_42590).
(4) N-Succinyl-L-glutamate 5-semialdehyde => N-Succinyl-L-glutamate. N-Succinyl-L-glutamate 5-semialdehyde + NAD+ + H2O <=> N-Succinyl-L-glutamate + NADH + H+ (R05049, EC 1.2.1.71). Catalysed by succinylglutamic semialdehyde dehydrogenase: astD (TUM18999_42560).
(5) N-Succinyl-L-glutamate => L-Glutamate. N-Succinyl-L-glutamate + H2O <=> L-Glutamate + Succinate (R00411, EC 3.5.1.96). Catalysed by succinylglutamate desuccinylase: astE (TUM18999_42530).

[Polyamine biosynthesis, arginine => agmatine => putrescine => spermidine (module M00133, complete in this genome)]
(1) L-Arginine => Agmatine. L-Arginine <=> Agmatine + CO2 (R00566, EC 4.1.1.19). Catalysed by arginine decarboxylase: ldcA (TUM18999_20400); arginine decarboxylase: speA_2 (TUM18999_54020).
(2) Agmatine => Putrescine. Agmatine + H2O <=> Putrescine + Urea (R01157, EC 3.5.3.11). Catalysed by agmatinase: speB (TUM18999_07200).
(3) New starting compound: S-Adenosyl-L-methionine => S-Adenosylmethioninamine. S-Adenosyl-L-methionine + H+ <=> S-Adenosylmethioninamine + CO2 (R00178, EC 4.1.1.50). Catalysed by S-adenosylmethionine decarboxylase: speD (TUM18999_07720).
(4) S-Adenosylmethioninamine + Putrescine => Spermidine. S-Adenosylmethioninamine + Putrescine <=> 5'-Methylthioadenosine + Spermidine (R01920, EC 2.5.1.16). Catalysed by spermidine synthase: speE (TUM18999_23360), speE1 (TUM18999_35240).

[Proline biosynthesis, glutamate => proline (module M00015, complete in this genome)]
(1) L-Glutamate => L-Glutamyl 5-phosphate. ATP + L-Glutamate <=> ADP + L-Glutamyl 5-phosphate (R00239, EC 2.7.2.11). Catalysed by glutamate 5-kinase: proB (TUM18999_11700).
(2) L-Glutamyl 5-phosphate => L-Glutamate 5-semialdehyde. L-Glutamate 5-semialdehyde + Orthophosphate + NADP+ <=> L-Glutamyl 5-phosphate + NADPH + H+ (R03313, EC 1.2.1.41). Catalysed by glutamate-5-semialdehyde dehydrogenase: proA (TUM18999_09620).
(3) L-Glutamate 5-semialdehyde <=> (S)-1-Pyrroline-5-carboxylate. L-Glutamate 5-semialdehyde <=> (S)-1-Pyrroline-5-carboxylate + H2O (R03314). Non-enzymatic.
(4) (S)-1-Pyrroline-5-carboxylate <=> L-Proline. L-Proline + NADP+ <=> (S)-1-Pyrroline-5-carboxylate + NADPH + H+ (R01251, EC 1.5.1.2). Catalysed by pyrroline-5-carboxylate reductase: proC (TUM18999_05350).

[Proline degradation, proline => glutamate (module M00970, complete in this genome)]
(1) L-Proline => (S)-1-Pyrroline-5-carboxylate. L-Proline + Quinone <=> (S)-1-Pyrroline-5-carboxylate + Hydroquinone (R01253, EC 1.5.5.2). Catalysed by RHH-type transcriptional regulator, proline utilization regulon repressor / proline dehydrogenase / delta 1-pyrroline-5-carboxylate dehydrogenase: TUM18999_38140.
(2) (S)-1-Pyrroline-5-carboxylate <=> L-Glutamate 5-semialdehyde. L-Glutamate 5-semialdehyde <=> (S)-1-Pyrroline-5-carboxylate + H2O (R03314). Non-enzymatic.
(3) L-Glutamate 5-semialdehyde => L-Glutamate. L-Glutamate 5-semialdehyde + NADP+ + H2O <=> L-Glutamate + NADPH + H+ (R13148, EC 1.2.1.88). Catalysed by RHH-type transcriptional regulator, proline utilization regulon repressor / proline dehydrogenase / delta 1-pyrroline-5-carboxylate dehydrogenase: TUM18999_38140.

[GABA biosynthesis, prokaryotes, putrescine => GABA (module M00136, partly present)]
(1) Putrescine => gamma-L-Glutamylputrescine. Reaction R07414. No gene is listed for this step.
(2) gamma-L-Glutamylputrescine => gamma-Glutamyl-gamma-aminobutyraldehyde. gamma-L-Glutamylputrescine + H2O + Oxygen <=> gamma-Glutamyl-gamma-aminobutyraldehyde + Ammonia + Hydrogen peroxide (R07415, EC 1.4.3.-). Catalysed by gamma-glutamylputrescine oxidase: TUM18999_20800, TUM18999_28730, TUM18999_48340, TUM18999_01940.
(3) gamma-Glutamyl-gamma-aminobutyraldehyde => 4-(L-gamma-Glutamylamino)butanoate. gamma-Glutamyl-gamma-aminobutyraldehyde + NAD+ + H2O <=> 4-(L-gamma-Glutamylamino)butanoate + NADH + H+ (R07417, EC 1.2.1.99). Catalysed by 4-(gamma-glutamylamino)butanal dehydrogenase: TUM18999_04350. Alternatively: gamma-Glutamyl-gamma-aminobutyraldehyde + NADP+ + H2O <=> 4-(L-gamma-Glutamylamino)butanoate + NADPH + H+ (R07418, EC 1.2.1.99). Catalysed by 4-(gamma-glutamylamino)butanal dehydrogenase: TUM18999_04350.
(4) 4-(L-gamma-Glutamylamino)butanoate => 4-Aminobutanoate. Reaction R07419. No gene is listed for this step.

[Further reactions]
- N-Acetylputrescine => N4-Acetylaminobutanal. N-Acetylputrescine + H2O + Oxygen <=> N4-Acetylaminobutanal + Ammonia + Hydrogen peroxide (R04025, EC 1.4.3.4). Catalysed by monoamine oxidase: TUM18999_30990, TUM18999_05610.
- (S)-1-Pyrroline-5-carboxylate <=> L-Proline. L-Proline + NAD+ <=> (S)-1-Pyrroline-5-carboxylate + NADH + H+ (R01248, EC 1.5.1.2). Catalysed by pyrroline-5-carboxylate reductase: proC.
- L-Ornithine => Putrescine. L-Ornithine <=> Putrescine + CO2 (R00670, EC 4.1.1.17). Catalysed by ornithine decarboxylase: speC (TUM18999_12360).
- 4-Guanidinobutanamide => 4-Guanidinobutanoate. 4-Guanidinobutanamide + H2O <=> 4-Guanidinobutanoate + Ammonia (R03180, EC 3.5.1.4). Catalysed by amidase: gatA_2 (TUM18999_33770), TUM18999_36140, TUM18999_48450, TUM18999_03850, amiE (TUM18999_08940).
- 4-Guanidinobutanoate <=> 4-Aminobutanoate. 4-Guanidinobutanoate + H2O <=> 4-Aminobutanoate + Urea (R01990, EC 3.5.3.7). Catalysed by guanidinobutyrase: gbuA (TUM18999_40360).
- L-Arginine => 5-Guanidino-2-oxopentanoate. L-Arginine + Pyruvate <=> 5-Guanidino-2-oxopentanoate + L-Alanine (R08197, EC 2.6.1.84). Catalysed by arginine:pyruvate transaminase: aruH (TUM18999_04140).
- 4-Guanidinobutanal => 4-Guanidinobutanoate. 4-Guanidinobutanal + NAD+ + H2O <=> 4-Guanidinobutanoate + NADH + H+ (R03177, EC 1.2.1.54). Catalysed by 4-guanidinobutyraldehyde dehydrogenase / NAD-dependent aldehyde dehydrogenase: TUM18999_01970.
- Agmatine => N-Carbamoylputrescine. Agmatine + H2O <=> N-Carbamoylputrescine + Ammonia (R01416, EC 3.5.3.12). Catalysed by agmatine deiminase: aguA_1 (TUM18999_40960), TUM18999_48670, TUM18999_48700, aguA_2 (TUM18999_58440).
- N-Carbamoylputrescine => Putrescine. N-Carbamoylputrescine + H2O <=> Putrescine + CO2 + Ammonia (R01152, EC 3.5.1.53). Catalysed by N-carbamoylputrescine amidase: TUM18999_48690, aguB (TUM18999_58430).
- 4-Aminobutyraldehyde => 4-Aminobutanoate. 4-Aminobutyraldehyde + NAD+ + H2O <=> 4-Aminobutanoate + NADH + H+ (R02549, EC 1.2.1.19, 1.2.1.-). Catalysed by aminobutyraldehyde dehydrogenase: TUM18999_47620, prr (TUM18999_47670); 4-guanidinobutyraldehyde dehydrogenase / NAD-dependent aldehyde dehydrogenase: TUM18999_01970.
- Putrescine => 4-Aminobutyraldehyde. Putrescine + Pyruvate <=> 4-Aminobutyraldehyde + L-Alanine (R08714, EC 2.6.1.113). Catalysed by putrescine---pyruvate transaminase: spuC (TUM18999_04210), TUM18999_04320.
- Spermidine => 4-Aminobutyraldehyde. Spermidine + Oxygen + H2O <=> 1,3-Diaminopropane + 4-Aminobutyraldehyde + Hydrogen peroxide (R01914, EC 1.5.99.6). Catalysed by spermidine dehydrogenase: spdH (TUM18999_47690).
- Spermidine => 4-Aminobutyraldehyde. Spermidine + Acceptor + H2O <=> 1,3-Diaminopropane + 4-Aminobutyraldehyde + Reduced acceptor (R01915, EC 1.5.99.6). Catalysed by spermidine dehydrogenase: spdH.
- Creatinine => N-Methylhydantoin. Creatinine + H2O <=> N-Methylhydantoin + Ammonia (R02922, EC 3.5.4.21). Catalysed by cytosine/creatinine deaminase: cdd (TUM18999_36250).
- L-Glutamate 5-semialdehyde => L-Glutamate. L-Glutamate 5-semialdehyde + NAD+ + H2O <=> L-Glutamate + NADH + H+ (R00245, EC 1.2.1.88). Catalysed by RHH-type transcriptional regulator, proline utilization regulon repressor / proline dehydrogenase / delta 1-pyrroline-5-carboxylate dehydrogenase: TUM18999_38140.
- (S)-1-Pyrroline-5-carboxylate => L-Glutamate. (S)-1-Pyrroline-5-carboxylate + NAD+ + 2 H2O <=> L-Glutamate + NADH + H+ (R00707, EC 1.2.1.88). Catalysed by RHH-type transcriptional regulator, proline utilization regulon repressor / proline dehydrogenase / delta 1-pyrroline-5-carboxylate dehydrogenase: TUM18999_38140.
- L-1-Pyrroline-3-hydroxy-5-carboxylate => Hydroxyproline. Hydroxyproline + NAD+ <=> L-1-Pyrroline-3-hydroxy-5-carboxylate + NADH + H+ (R03291, EC 1.5.1.2). Catalysed by pyrroline-5-carboxylate reductase: proC.
- L-1-Pyrroline-3-hydroxy-5-carboxylate => Hydroxyproline. Hydroxyproline + NADP+ <=> L-1-Pyrroline-3-hydroxy-5-carboxylate + NADPH + H+ (R03293, EC 1.5.1.2). Catalysed by pyrroline-5-carboxylate reductase: proC.
- L-4-Hydroxyglutamate semialdehyde => L-erythro-4-Hydroxyglutamate. L-erythro-4-Hydroxyglutamate + NADH + H+ <=> L-4-Hydroxyglutamate semialdehyde + NAD+ + H2O (R05051, EC 1.2.1.88). Catalysed by RHH-type transcriptional regulator, proline utilization regulon repressor / proline dehydrogenase / delta 1-pyrroline-5-carboxylate dehydrogenase: TUM18999_38140.
- L-erythro-4-Hydroxyglutamate => (4R)-4-Hydroxy-2-oxoglutarate. L-erythro-4-Hydroxyglutamate + 2-Oxoglutarate <=> (4R)-4-Hydroxy-2-oxoglutarate + L-Glutamate (R05052, EC 2.6.1.1). Catalysed by aspartate aminotransferase: phhC (TUM18999_42740).
- L-1-Pyrroline-3-hydroxy-5-carboxylate => L-erythro-4-Hydroxyglutamate. L-1-Pyrroline-3-hydroxy-5-carboxylate + NAD+ + 2 H2O <=> L-erythro-4-Hydroxyglutamate + NADH + H+ (R04444, EC 1.2.1.88). Catalysed by RHH-type transcriptional regulator, proline utilization regulon repressor / proline dehydrogenase / delta 1-pyrroline-5-carboxylate dehydrogenase: TUM18999_38140.
- L-1-Pyrroline-3-hydroxy-5-carboxylate => L-erythro-4-Hydroxyglutamate. L-1-Pyrroline-3-hydroxy-5-carboxylate + NADP+ + 2 H2O <=> L-erythro-4-Hydroxyglutamate + NADPH + H+ (R04445, EC 1.2.1.88). Catalysed by RHH-type transcriptional regulator, proline utilization regulon repressor / proline dehydrogenase / delta 1-pyrroline-5-carboxylate dehydrogenase: TUM18999_38140.
- Peptide => L-Proline. Peptide + H2O <=> L-Proline + Peptide (R00135, EC 3.4.11.5). Catalysed by proline iminopeptidase: TUM18999_56470.

[Modules complete in this genome]
- Polyamine biosynthesis, arginine => agmatine => putrescine => spermidine (M00133)
- Proline biosynthesis, glutamate => proline (M00015)
- Arginine succinyltransferase pathway, arginine => glutamate (M00879)
- Proline degradation, proline => glutamate (M00970)
